A KEGG organism pathway
Organism: Gorilla gorilla gorilla (western lowland gorilla) (Eukaryotes > Animals > Mammals > Primates)
Projected from a reference pathway through KEGG orthologs, so not all of it need apply to this organism.

Reaction sequence 1:
Step 1: UDP-glucose <=> UDP-glucuronate. UDP-glucose + H2O + 2 NAD+ <=> UDP-glucuronate + 2 NADH + 2 H+ (R00286, EC 1.1.1.22). Catalysed by UDPglucose 6-dehydrogenase: UGDH (101137330).
Step 2: UDP-glucuronate <=> beta-D-Glucuronoside. UDP-glucuronate + ROH <=> UDP + beta-D-Glucuronoside (R01383, EC 2.4.1.17). Catalysed by glucuronosyltransferase: UGT1A6 (101146584), 101135980, UGT2A2 (101141727), 101135156, UGT2B4 (101141374), 101140249, 109026641, 101139531, 101140616, UGT2B15 (101133387), UGT2B17 (101133016), 115934305, 115934311, 101146232, 101145885.
Step 3: beta-D-Glucuronoside => D-Glucuronate. H2O + beta-D-Glucuronoside <=> D-Glucuronate + Alcohol (R01478, EC 3.2.1.31). Catalysed by beta-glucuronidase: GUSB (101141521); klotho: KL (101127089).
Step 4: D-Glucuronate <=> L-Gulonate. L-Gulonate + NADP+ <=> D-Glucuronate + NADPH + H+ (R01481, EC 1.1.1.2). Catalysed by alcohol dehydrogenase (NADP+): AKR1A1 (101124639).
Step 5: L-Gulonate <=> 3-Dehydro-L-gulonate. L-Gulonate + NAD+ <=> 3-Dehydro-L-gulonate + NADH + H+ (R02640, EC 1.1.1.45). Catalysed by L-gulonate 3-dehydrogenase: CRYL1 (101150176).
Step 6: 3-Dehydro-L-gulonate <=> L-Xylulose. 3-Dehydro-L-gulonate <=> L-Xylulose + CO2 (R01905, EC 4.1.1.34). Catalysed by dehydro-L-gulonate decarboxylase: BKGD (101129486).
Step 7: L-Xylulose <=> Xylitol. Xylitol + NADP+ <=> L-Xylulose + NADPH + H+ (R01904, EC 1.1.1.10). Catalysed by L-xylulose reductase: DCXR (129533955).
Step 8: Xylitol <=> D-Xylulose. Xylitol + NAD+ <=> D-Xylulose + NADH + H+ (R01896, EC 1.1.1.14). Catalysed by L-iditol 2-dehydrogenase: 101136473, SORD (101143696).
Step 9: D-Xylulose <=> D-Xylulose 5-phosphate. ATP + D-Xylulose <=> ADP + D-Xylulose 5-phosphate (R01639, EC 2.7.1.17). Catalysed by xylulokinase: XYLB (101152591).

Further reactions:
D-Glucose 1-phosphate => UDP-glucose. UTP + D-Glucose 1-phosphate <=> Diphosphate + UDP-glucose (R00289, EC 2.7.7.9). Catalysed by UTP--glucose-1-phosphate uridylyltransferase: UGP2 (101138025).
Xylitol <=> D-Xylose. Xylitol + NADP+ <=> D-Xylose + NADPH + H+ (R01431, EC 1.1.1.21). Catalysed by aldehyde reductase: AKR1B1 (101144124), AKR1B10 (101145822), 115935241.
D-Xylose => D-Xylonolactone. D-Xylose + NADP+ <=> D-Xylonolactone + NADPH + H+ (R01430, EC 1.1.1.179). Catalysed by dihydrodiol dehydrogenase / D-xylose 1-dehydrogenase (NADP): DHDH (101152398).
D-Ribulose 5-phosphate <=> D-Xylulose 5-phosphate (R01529, EC 5.1.3.1). Catalysed by ribulose-phosphate 3-epimerase: RPE (101130333), RPEL1 (101139247).
D-Ribulose <=> D-Ribulose 5-phosphate. ATP + D-Ribulose <=> ADP + D-Ribulose 5-phosphate (R01526, EC 2.7.1.47). Catalysed by D-ribulokinase: FGGY (101149780).
L-Arabitol <=> L-Arabinose. L-Arabitol + NAD+ <=> L-Arabinose + NADH + H+ (R01758, EC 1.1.1.21). Catalysed by aldehyde reductase: AKR1B1, AKR1B10, 115935241.
L-Arabitol <=> L-Arabinose. L-Arabitol + NADP+ <=> L-Arabinose + NADPH + H+ (R01759, EC 1.1.1.21). Catalysed by aldehyde reductase: AKR1B1, AKR1B10, 115935241.
D-Ribitol 5-phosphate <=> CDP-ribitol. CTP + D-Ribitol 5-phosphate <=> Diphosphate + CDP-ribitol (R02921, EC 2.7.7.40). Catalysed by D-ribitol-5-phosphate cytidylyltransferase: CRPPA (101141405).

This pathway is Pentose and glucuronate interconversions - Gorilla gorilla gorilla (western lowland gorilla).
KEGG pathway ggo00040
Class: Metabolism > Carbohydrate metabolism

Modules complete in this genome:
Glucuronate pathway (uronate pathway) (M00014)
